RNA processing > pre-mRNA splicing > spliceosome-associated non-snRNP MOS4-associated complex (MAC) > associated components > component MOS2
Schrenkiella parvula, MapMan bin assignment (PLAZA 5.0)

Identifier: 16.2.5.2.8
Parent bin: RNA processing > pre-mRNA splicing > spliceosome-associated non-snRNP MOS4-associated complex (MAC) > associated components

Genes assigned to this bin (1):
- Sp1g28990
